23S rRNA modification in Mucinivorans hirudinis

Genome GCA_000723505.1 (Bacteroidota); 5 of 12 orthologous groups present.

- RlmH, 23S rRNA pseudoU1915 N3-methylase RlmH (COG1576; EC 2.1.1.177): BN938_2983 (CDN33048.1, 157 aa)
- RlmK, 23S rRNA G2069 N7-methylase RlmK or C1962 C5-methylase RlmI (COG1092; EC 2.1.1.264): BN938_0800 (CDN30904.1, 285 aa), BN938_2964 (CDN33029.1, 394 aa)
- RlmN, 23S rRNA A2503 and tRNA A37 adenine C2-methylase RlmN (COG0820; EC 2.1.1.192): BN938_1591 (CDN31678.1, 360 aa)
- RlhA, 23S rRNA C2501 and tRNA U34 5'-hydroxylation protein RlhA/YrrN/YrrO (COG0826): BN938_2118 (CDN32191.1, 408 aa), BN938_2901 (CDN32966.1, 578 aa)
- RluA, 23S rRNA- or tRNA-specific pseudouridine synthase RluA (COG0564; EC 5.4.99.28;EC 5.4.99.29): BN938_1036 (CDN31133.1, 228 aa), BN938_1494 (CDN31581.1, 349 aa), BN938_2141 (CDN32214.1, 302 aa)
Not found in this genome: RlmE (COG0293), RlmF (COG3129), RlmJ (COG2961), RlmL (COG0116), RlmM (COG2933), MrnC (COG1939), YhaM (COG3481)
